L-tyrosine biosynthesis in Desulfuribacillus alkaliarsenatis

Class: Amino-acid biosynthesis. Proteins placed by automatic annotation (unreviewed entries).

Sub-pathway: (4-hydroxyphenyl)pyruvate from prephenate (NAD(+) route)
Step 1 of 1: prephenate dehydrogenase (EC 1.3.1.12). Genes: BHF68_03415 (A0A1E5G6I9)
  prephenate + NAD(+) = 3-(4-hydroxyphenyl)pyruvate + CO2 + NADH [RHEA:13869]
